One subsystem of EMBL GEMs Prosthecochloris aestuarii DSM 271, a genome-scale metabolic model of Prosthecochloris aestuarii DSM 271: 22 reactions and 23 genes.
The model file names no subsystems; reactions are grouped by the subsystem or pathway that their identifiers have in BiGG, VMH, KEGG or MetaCyc, so a group may be only a fragment of its pathway.

1. Adenylosuccinate synthase, EC 6.3.4.4
   L-Aspartate + GTP + IMP → N6-(1,2-Dicarboxyethyl)-AMP + GDP + 2 H+ + Phosphate  (cytosol)
   Genes: WP_012506574.1

2. Adenylsuccinate lyase, EC 4.3.2.2
   N6-(1,2-Dicarboxyethyl)-AMP ⇌ AMP + Fumarate  (cytosol)
   Genes: WP_041702282.1

3. Adenylosuccinate lyase, EC 4.3.2.2
   (S)-2-[5-Amino-1-(5-phospho-D-ribosyl)imidazole-4-carboxamido]succinate ⇌ 5-Amino-1-(5-Phospho-D-ribosyl)imidazole-4-carboxamide + Fumarate  (cytosol)
   Genes: WP_041702282.1

4. Phosphoribosylaminoimidazolecarboxamide formyltransferase, EC 2.1.2.3
   10-Formyltetrahydrofolate + 5-Amino-1-(5-Phospho-D-ribosyl)imidazole-4-carboxamide ⇌ 5-Formamido-1-(5-phospho-D-ribosyl)imidazole-4-carboxamide + 5,6,7,8-Tetrahydrofolate  (cytosol)
   Genes: WP_012506251.1

5. IMP cyclohydrolase, EC 3.5.4.10
   H2O + IMP ⇌ 5-Formamido-1-(5-phospho-D-ribosyl)imidazole-4-carboxamide  (cytosol)
   Genes: WP_012506251.1

6. Phosphoribosylglycinamide formyltransferase, EC 2.1.2.2
   10-Formyltetrahydrofolate + N1-(5-Phospho-D-ribosyl)glycinamide ⇌ N2-Formyl-N1-(5-phospho-D-ribosyl)glycinamide + H+ + 5,6,7,8-Tetrahydrofolate  (cytosol)
   Genes: WP_012506252.1 or WP_041702626.1

7. Phosphoribosylformylglycinamidine synthase, EC 6.3.5.3
   ATP + N2-Formyl-N1-(5-phospho-D-ribosyl)glycinamide + L-Glutamine + H2O → ADP + 2-(Formamido)-N1-(5-phospho-D-ribosyl)acetamidine + L-Glutamate + H+ + Phosphate  (cytosol)
   Genes: WP_012505572.1 or WP_012506026.1

8. Phosphoribosylaminoimidazole synthase, EC 6.3.3.1
   ATP + 2-(Formamido)-N1-(5-phospho-D-ribosyl)acetamidine → ADP + 5-amino-1-(5-phospho-D-ribosyl)imidazole + 2 H+ + Phosphate  (cytosol)
   Genes: WP_012506709.1

9. Aspartate carbamoyltransferase, EC 2.1.3.2
   L-Aspartate + Carbamoyl phosphate → N-Carbamoyl-L-aspartate + H+ + Phosphate  (cytosol)
   Genes: WP_012506197.1

10. Dihydroorotase, EC 3.5.2.3
   (S)-Dihydroorotate + H2O ⇌ N-Carbamoyl-L-aspartate + H+  (cytosol)
   Genes: WP_012505614.1

11. CTP synthase (glutamine), EC 6.3.4.2
   ATP + L-Glutamine + H2O + UTP → ADP + CTP + L-Glutamate + 2 H+ + Phosphate  (cytosol)
   Genes: WP_012504736.1

12. Dihydroorotic acid (menaquinone-8)
   (S)-Dihydroorotate + Menaquinone 8 → Menaquinol 8 + Orotate  (cytosol)
   Genes: WP_012505146.1 and WP_012506508.1

13. Orotate phosphoribosyltransferase, EC 2.4.2.10
   Orotidine 5'-phosphate + Diphosphate ⇌ Orotate + 5-Phospho-alpha-D-ribose 1-diphosphate  (cytosol)
   Genes: WP_012506696.1

14. Glutamine phosphoribosyldiphosphate amidotransferase, EC 2.4.2.14
   L-Glutamine + H2O + 5-Phospho-alpha-D-ribose 1-diphosphate → L-Glutamate + Diphosphate + 5-Phospho-beta-D-ribosylamine  (cytosol)
   Genes: WP_012506258.1

15. Phosphoribosylglycinamide synthase, EC 6.3.4.13
   ATP + Glycine + 5-Phospho-beta-D-ribosylamine ⇌ ADP + N1-(5-Phospho-D-ribosyl)glycinamide + H+ + Phosphate  (cytosol)
   Genes: WP_012505080.1

16. GAR transformylase-T, EC 2.1.2.-
   ATP + Formate + N1-(5-Phospho-D-ribosyl)glycinamide → ADP + N2-Formyl-N1-(5-phospho-D-ribosyl)glycinamide + H+ + Phosphate  (cytosol)
   Genes: WP_041702626.1

17. IMP dehydrogenase, EC 1.1.1.205
   H2O + IMP + NAD+ → H+ + NADH + Xanthosine 5'-phosphate  (cytosol)
   Genes: WP_012504841.1 or WP_012505986.1

18. GMP synthase, EC 6.3.5.2
   ATP + Ammonium + Xanthosine 5'-phosphate → AMP + GMP + 2 H+ + Diphosphate  (cytosol)
   Genes: WP_012506687.1 or WP_041702377.1

19. Guanylate kinase  GMPdATP, EC 2.7.4.8
   DATP + GMP ⇌ DADP + GDP  (cytosol)
   Genes: WP_012504967.1

20. GMP synthase, EC 6.3.5.2
   ATP + L-Glutamine + H2O + Xanthosine 5'-phosphate → AMP + L-Glutamate + GMP + 2 H+ + Diphosphate  (cytosol)
   Genes: WP_012506687.1 or WP_041702377.1

21. Orotidine-5'-phosphate decarboxylase, EC 4.1.1.23
   H+ + Orotidine 5'-phosphate → CO2 + UMP  (cytosol)
   Genes: WP_012504721.1

22. Phosphoribosylaminoimidazolesuccinocarboxamide synthase, EC 6.3.2.6
   5-amino-1-(5-phospho-D-ribosyl)imidazole-4-carboxylate + L-Aspartate + ATP → (S)-2-[5-Amino-1-(5-phospho-D-ribosyl)imidazole-4-carboxamido]succinate + ADP + H+ + Phosphate  (cytosol)
   Genes: WP_012505930.1

Genes: WP_041702282.1, WP_012506574.1, WP_012506251.1, WP_012506197.1, WP_012504736.1, WP_012505146.1, WP_012506508.1, WP_012505614.1, WP_012506252.1, WP_041702626.1, WP_012504967.1, WP_012506258.1, WP_012506687.1, WP_041702377.1, WP_012504841.1, WP_012505986.1, WP_012504721.1, WP_012506696.1, WP_012505080.1, WP_012506709.1, WP_012505930.1, WP_012505572.1, WP_012506026.1

Subsystem: Purine and Pyrimidine Biosynthesis